Organism: Thauera propionica. Proteins placed by automatic annotation (unreviewed entries).

Sub-pathway: chorismate from D-erythrose 4-phosphate and phosphoenolpyruvate
Step 1 of 7: 3-deoxy-7-phosphoheptulonate synthase (EC 2.5.1.54). Genes: CGK74_10365 (A0A235EZN0), CGK74_06960 (A0A235EZQ3)
  D-erythrose 4-phosphate + phosphoenolpyruvate + H2O = 7-phospho-2-dehydro-3-deoxy-D-arabino-heptonate + phosphate [RHEA:14717]
Step 2 of 7: 3-dehydroquinate synthase (EC 4.2.3.4). Genes: aroB (CGK74_02345, A0A235F317)
  7-phospho-2-dehydro-3-deoxy-D-arabino-heptonate = 3-dehydroquinate + phosphate [RHEA:21968]
Step 3 of 7: 3-dehydroquinate dehydratase (EC 4.2.1.10). Genes: aroQ (CGK74_11855, A0A235EX64), aroQ (CGK74_02920, A0A235F1M7)
  3-dehydroquinate = 3-dehydroshikimate + H2O [RHEA:21096]
Step 4 of 7: shikimate dehydrogenase (NADP(+)) (EC 1.1.1.25). Genes: aroE (CGK74_05890, A0A235F0R0), aroE (CGK74_02865, A0A235F1J1)
  shikimate + NADP(+) = 3-dehydroshikimate + NADPH + H(+) [RHEA:17737]
Step 5 of 7: shikimate kinase (EC 2.7.1.71). Genes: aroK (CGK74_02350, A0A235F194)
  shikimate + ATP = 3-phosphoshikimate + ADP + H(+) [RHEA:13121]
Step 6 of 7: 3-phosphoshikimate 1-carboxyvinyltransferase (EC 2.5.1.19). Genes: aroA (CGK74_11290, A0A235EXM2)
  3-phosphoshikimate + phosphoenolpyruvate = 5-O-(1-carboxyvinyl)-3-phosphoshikimate + phosphate [RHEA:21256]
Step 7 of 7: chorismate synthase (EC 4.2.3.5). Genes: aroC (CGK74_11125, A0A235EXI6)
  5-O-(1-carboxyvinyl)-3-phosphoshikimate = chorismate + phosphate [RHEA:21020]

Pathway: chorismate biosynthesis (metabolic intermediate biosynthesis) in Thauera propionica.
